Organism: Grus americana. Proteins placed by automatic annotation (unreviewed entries).

Member: phosphoenolpyruvate carboxykinase (GTP) (EC 4.1.1.32). Genes: Pck1 (GRUAME_R00279, A0A850TK00)
  oxaloacetate + GTP = phosphoenolpyruvate + GDP + CO2 [RHEA:10388]
  L-seryl-[protein] + GTP = O-phospho-L-seryl-[protein] + GDP + H(+) [RHEA:64020]
Member: fructose-bisphosphatase (EC 3.1.3.11). Genes: Fbp1 (GRUAME_R08218, A0A850TN47)
  beta-D-fructose 1,6-bisphosphate + H2O = beta-D-fructose 6-phosphate + phosphate [RHEA:11064]
Member: glucose-6-phosphatase (EC 3.1.3.9). Genes: G6pc2 (GRUAME_R04556, A0A850TQR0), G6pc (GRUAME_R12963, A0A850U299)
  D-glucose 6-phosphate + H2O = D-glucose + phosphate [RHEA:16689]
Member: triose-phosphate isomerase (EC 5.3.1.1); methylglyoxal synthase (EC 4.2.3.3). Genes: Tpi1 (GRUAME_R05745, A0A850U871)
  D-glyceraldehyde 3-phosphate = dihydroxyacetone phosphate [RHEA:18585]
  dihydroxyacetone phosphate = methylglyoxal + phosphate [RHEA:17937]

Pathway: gluconeogenesis (carbohydrate biosynthesis) in Grus americana.
